detoxification of reactive carbonyls in chloroplasts

Organism: Mimulus guttatus
Source: MguttatusCyc enzyme list, placed on PMN pathways by enzyme name (computationally predicted pathway/genome database)

Identifier: PWY-6786
Synonyms: detoxification of small reactive electrophile species in chloroplasts
Pathway class: Metabolic Clusters; Detoxification
Linked pathways: (Z)-3-hexanal -> lipid peroxidation; (E)-2-pentenal -> lipid peroxidation; pent-1-en-3-one -> lipid peroxidation; (E)-2-hexenal -> lipd peroxidation; trans-4-hexen-3-one -> lipid peroxidation; but-1-en-3-one -> lipid peroxidation; (Z)-but-2-enal -> lipid peroxidation; acrolein -> lipid peroxidation
Evidence in the reference record: author statement, experimental
References: PMID 21169366, 19616008

Summary (from the reference record of this pathway):
General Background Oxidative stress in plants often occurs in response to biotic and abiotic stresses. The reactive oxygen species that form under oxidative stress can damage numerous biomolecules, including proteins and lipids. The chloroplast, an organelle often subject to oxidative stress, contains a high proportion of linolenic and linoleic acids in its membrane. When these prevalent fatty acids undergo lipid peroxidation, a variety of short-chain carbonyls may be formed. A subset of these, α,β-unsaturated carbonyls, such as acrolein are known to cause damage to cells and tissues. In chloroplasts, this damage can threaten to disrupt to vital process of photosynthesis [PMID 18538576, 19578873, 12694595]. Therefore, several mechnisms for detoxifying these reactive carbonyl compounds are present in chloroplasts [PMID 21169366]. Glutathione-S-transferase (GST)-based modification of toxic compounds is one robust system that is supported by high levels of glutathione in the chloroplast. But, there is evidence that compounds such as acrolein reduce the rate of photosynthesis when glutathione needed for detoxification in not available to allow the function of several Calvin cycle enzymes [PMID 19578873]. The NADPH-dependent set of reactions depicted in this metabolic cluster provide another means for reducing the toxicity of reactive eletrophilic carbonyl compounds in the chloroplast [PMID 21169366, 19616008]. Similar pathways for detoxification are likely to exist in the mitochondria and cytosol, but, they will be carried out by a set of related enzymes present in those compartments [PMID 21169366]. About This Pathway Two different type of enzymatic activities that can be used to minimize the threat posed by reactive carbonyl compounds are shown in this metabolic cluster. AOR acts to reduce the the unsaturated bond on α,β-unsaturated carbonyls, leading to the production of saturated ketones and aldehydes. Although the action of this enzyme is important, it cannot detoxify the whole assortment of reactive carbonyl compounds on its own. First, it does not show strong activity against α,β-unsaturated carbonyls that have more than 5 carbons. Second, the saturated aldehydes produced by AOR can also be dangerous to the plant. Therefore, additional enzymes with over-lapping substrate specificities, namely, a chloroplastic aldo-keto reductase and chloroplastic aldehyde reductase contribute to the protection of this organelle by reducing the carbonyl groups on toxic compounds to yield the corresponding alcohols [PMID 21169366, 19616008].

Steps:
1. acrolein + NADPH + H+ <=> allyl alcohol + NADP+ (EC 1.1.1.54; ALLYL-ALCOHOL-DEHYDROGENASE-RXN)
   enzyme: acrolein aldehyde reductase, encoded by Migut.J00292, Migut.J00288, Migut.J00294, Migut.J00295, Migut.J00293
2. acrolein + NADPH + H+ => 1-propanal + NADP+ (EC 1.3.1; RXN-12281)
   enzyme: acrolein reductase, encoded by Migut.M00767
3. H+ + methylglyoxal + NADPH => hydroxyacetone + NADP+ (EC 1.1.1.21; RXN0-4281)
   enzyme: methylglyoxal reductase, encoded by Migut.K00014, Migut.J00292, Migut.J00288, Migut.J00294, Migut.J00295, Migut.J01874, Migut.J00293, Migut.G00307, Migut.N02000
4. (Z)-3-hexanal + NADPH + H+ => (Z)-hex-3-en-ol + NADP+ (EC 1.1.1; RXN-12300)
   enzyme: cis-3-hexenal reducatase, encoded by Migut.K00014, Migut.J01874, Migut.G00307, Migut.N02000
5. (E)-2-hexenal + NADPH + H+ => (E)-2-hexenol + NADP+ (EC 1.1.1.2; RXN-12299)
   enzyme: trans-2-hexenal reductase, encoded by Migut.K00014, Migut.J00292, Migut.J00288, Migut.J00294, Migut.J00295, Migut.J01874, Migut.J00293, Migut.G00307, Migut.N02000
6. (E)-2-pentenal + NADPH + H+ => (E)-2-pentenol + NADP+ (EC 1.1.1; RXN-12297)
   enzyme: trans-2-pentenal reductase, encoded by Migut.K00014, Migut.J00292, Migut.J00288, Migut.J00294, Migut.J00295, Migut.J01874, Migut.J00293, Migut.G00307, Migut.N02000
7. trans-4-hexen-3-one + NADPH + H+ => hexan-3-one + NADP+ (EC 1.3.1; RXN-12296)
   enzyme: trans-4-hexen-3-one reductase, encoded by Migut.M00767
8. pent-1-en-3-one + NADPH + H+ => 1-pentan-3-one + NADP+ (EC 1.3.1; RXN-12295)
   enzyme: 1-penten-3-one reductase, encoded by Migut.M00767
9. but-1-en-3-one + NADPH + H+ => butan-2-one + NADP+ (EC 1.3.1; RXN-12293)
   enzyme: but-1-en-3-one reductase, encoded by Migut.M00767
10. (Z)-but-2-enal + NADPH + H+ => 1-butanal + NADP+ (EC 1.3.1; RXN-12292)
   enzyme: crotonaldehyde redutase, encoded by Migut.M00767

Genes (10): Migut.J00292, Migut.J00288, Migut.J00294, Migut.J00295, Migut.J00293, Migut.M00767, Migut.K00014, Migut.J01874, Migut.G00307, Migut.N02000
